# Protein biosynthesis > organelle translation machineries > plastidial ribosome > small subunit proteome > psRPS20 component

Organism: Chondrus crispus
Source: MapMan bin assignment (Mercator4 X4, Ensembl Plants 39)

Genes assigned to this bin (1):
- rps20 (30S ribosomal protein S20)

Identifier: 17.6.2.2.20
Parent bin: Protein biosynthesis > organelle translation machineries > plastidial ribosome > small subunit proteome
